A KEGG organism pathway
Organism: Apis florea (little honeybee) (Eukaryotes > Animals > Insects > Hymenoptera)
Projected from a reference pathway through KEGG orthologs, so not all of it need apply to this organism.

## Reaction sequence 1
(1) Acyl-CoA + Acetyl-CoA => 3-Oxoacyl-CoA. Acyl-CoA + Acetyl-CoA <=> CoA + 3-Oxoacyl-CoA (R00391, EC 2.3.1.16). Catalysed by acetyl-CoA acyltransferase 2: yip2 (100872384); acetyl-CoA acyltransferase: Mtpbeta (100869462).
(2) 3-Oxoacyl-CoA <=> (3S)-3-Hydroxyacyl-CoA. (3S)-3-Hydroxyacyl-CoA + NAD+ <=> 3-Oxoacyl-CoA + NADH + H+ (R01778, EC 1.1.1.211). Catalysed by enoyl-CoA hydratase / long-chain 3-hydroxyacyl-CoA dehydrogenase: Mtpalpha (100869526).
(3) (3S)-3-Hydroxyacyl-CoA <=> trans-2,3-Dehydroacyl-CoA. (3S)-3-Hydroxyacyl-CoA <=> trans-2,3-Dehydroacyl-CoA + H2O (R02685, EC 4.2.1.17). Catalysed by enoyl-CoA hydratase: Echs1 (100867360); enoyl-CoA hydratase / long-chain 3-hydroxyacyl-CoA dehydrogenase: Mtpalpha.
(4) trans-2,3-Dehydroacyl-CoA => Acyl-CoA. Acyl-CoA + NADP+ <=> trans-2,3-Dehydroacyl-CoA + NADPH + H+ (R07162, EC 1.3.1.38). Catalysed by mitochondrial enoyl-[acyl-carrier protein] reductase / trans-2-enoyl-CoA reductase: LOC100870883 (100870883).
(5) From the substrate of step 1: Butanoyl-CoA + Acetyl-CoA => 3-Oxohexanoyl-CoA. Acetyl-CoA + Butanoyl-CoA <=> CoA + 3-Oxohexanoyl-CoA (R01177, EC 2.3.1.16). Catalysed by acetyl-CoA acyltransferase 2: yip2; acetyl-CoA acyltransferase: Mtpbeta.
(6) 3-Oxohexanoyl-CoA <=> (S)-Hydroxyhexanoyl-CoA. (S)-Hydroxyhexanoyl-CoA + NAD+ <=> 3-Oxohexanoyl-CoA + NADH + H+ (R04748, EC 1.1.1.211). Catalysed by enoyl-CoA hydratase / long-chain 3-hydroxyacyl-CoA dehydrogenase: Mtpalpha.
(7) (S)-Hydroxyhexanoyl-CoA <=> trans-Hex-2-enoyl-CoA. (S)-Hydroxyhexanoyl-CoA <=> trans-Hex-2-enoyl-CoA + H2O (R04749, EC 4.2.1.17). Catalysed by enoyl-CoA hydratase: Echs1; enoyl-CoA hydratase / long-chain 3-hydroxyacyl-CoA dehydrogenase: Mtpalpha.
(8) trans-Hex-2-enoyl-CoA => Hexanoyl-CoA. trans-Hex-2-enoyl-CoA + NADPH + H+ <=> Hexanoyl-CoA + NADP+ (R06985, EC 1.3.1.38). Catalysed by mitochondrial enoyl-[acyl-carrier protein] reductase / trans-2-enoyl-CoA reductase: LOC100870883.
(9) Hexanoyl-CoA + Acetyl-CoA => 3-Oxooctanoyl-CoA. Hexanoyl-CoA + Acetyl-CoA <=> CoA + 3-Oxooctanoyl-CoA (R04747, EC 2.3.1.16). Catalysed by acetyl-CoA acyltransferase 2: yip2; acetyl-CoA acyltransferase: Mtpbeta.
(10) 3-Oxooctanoyl-CoA <=> (S)-3-Hydroxyoctanoyl-CoA. (S)-3-Hydroxyoctanoyl-CoA + NAD+ <=> 3-Oxooctanoyl-CoA + NADH + H+ (R04745, EC 1.1.1.211). Catalysed by enoyl-CoA hydratase / long-chain 3-hydroxyacyl-CoA dehydrogenase: Mtpalpha.
(11) (S)-3-Hydroxyoctanoyl-CoA <=> trans-Oct-2-enoyl-CoA. (S)-3-Hydroxyoctanoyl-CoA <=> trans-Oct-2-enoyl-CoA + H2O (R04746, EC 4.2.1.17). Catalysed by enoyl-CoA hydratase: Echs1; enoyl-CoA hydratase / long-chain 3-hydroxyacyl-CoA dehydrogenase: Mtpalpha.
(12) trans-Oct-2-enoyl-CoA => Octanoyl-CoA. Octanoyl-CoA + NADP+ <=> trans-Oct-2-enoyl-CoA + NADPH + H+ (R03776, EC 1.3.1.38). Catalysed by mitochondrial enoyl-[acyl-carrier protein] reductase / trans-2-enoyl-CoA reductase: LOC100870883.
(13) Octanoyl-CoA + Acetyl-CoA => 3-Oxodecanoyl-CoA. Octanoyl-CoA + Acetyl-CoA <=> CoA + 3-Oxodecanoyl-CoA (R03778, EC 2.3.1.16). Catalysed by acetyl-CoA acyltransferase 2: yip2; acetyl-CoA acyltransferase: Mtpbeta.
(14) 3-Oxodecanoyl-CoA <=> (S)-Hydroxydecanoyl-CoA. (S)-Hydroxydecanoyl-CoA + NAD+ <=> 3-Oxodecanoyl-CoA + NADH + H+ (R04743, EC 1.1.1.211). Catalysed by enoyl-CoA hydratase / long-chain 3-hydroxyacyl-CoA dehydrogenase: Mtpalpha.
(15) (S)-Hydroxydecanoyl-CoA <=> trans-Dec-2-enoyl-CoA. (S)-Hydroxydecanoyl-CoA <=> trans-Dec-2-enoyl-CoA + H2O (R04744, EC 4.2.1.17). Catalysed by enoyl-CoA hydratase: Echs1; enoyl-CoA hydratase / long-chain 3-hydroxyacyl-CoA dehydrogenase: Mtpalpha.
(16) trans-Dec-2-enoyl-CoA => Decanoyl-CoA. Decanoyl-CoA + NADP+ <=> trans-Dec-2-enoyl-CoA + NADPH + H+ (R04753, EC 1.3.1.38). Catalysed by mitochondrial enoyl-[acyl-carrier protein] reductase / trans-2-enoyl-CoA reductase: LOC100870883.
(17) Decanoyl-CoA + Acetyl-CoA => 3-Oxododecanoyl-CoA. Decanoyl-CoA + Acetyl-CoA <=> CoA + 3-Oxododecanoyl-CoA (R04742, EC 2.3.1.16). Catalysed by acetyl-CoA acyltransferase 2: yip2; acetyl-CoA acyltransferase: Mtpbeta.
(18) 3-Oxododecanoyl-CoA <=> (S)-3-Hydroxydodecanoyl-CoA. (S)-3-Hydroxydodecanoyl-CoA + NAD+ <=> 3-Oxododecanoyl-CoA + NADH + H+ (R04741, EC 1.1.1.211). Catalysed by enoyl-CoA hydratase / long-chain 3-hydroxyacyl-CoA dehydrogenase: Mtpalpha.
(19) (S)-3-Hydroxydodecanoyl-CoA <=> 2-trans-Dodecenoyl-CoA. (S)-3-Hydroxydodecanoyl-CoA <=> 2-trans-Dodecenoyl-CoA + H2O (R04170, EC 4.2.1.17). Catalysed by enoyl-CoA hydratase: Echs1; enoyl-CoA hydratase / long-chain 3-hydroxyacyl-CoA dehydrogenase: Mtpalpha.
(20) 2-trans-Dodecenoyl-CoA => Lauroyl-CoA. Lauroyl-CoA + NADP+ <=> 2-trans-Dodecenoyl-CoA + NADPH + H+ (R03856, EC 1.3.1.38). Catalysed by mitochondrial enoyl-[acyl-carrier protein] reductase / trans-2-enoyl-CoA reductase: LOC100870883.
(21) Lauroyl-CoA + Acetyl-CoA => 3-Oxotetradecanoyl-CoA. Lauroyl-CoA + Acetyl-CoA <=> CoA + 3-Oxotetradecanoyl-CoA (R03858, EC 2.3.1.16). Catalysed by acetyl-CoA acyltransferase 2: yip2; acetyl-CoA acyltransferase: Mtpbeta.
(22) 3-Oxotetradecanoyl-CoA <=> (S)-3-Hydroxytetradecanoyl-CoA. (S)-3-Hydroxytetradecanoyl-CoA + NAD+ <=> 3-Oxotetradecanoyl-CoA + NADH (R04739, EC 1.1.1.211). Catalysed by enoyl-CoA hydratase / long-chain 3-hydroxyacyl-CoA dehydrogenase: Mtpalpha.
(23) (S)-3-Hydroxytetradecanoyl-CoA <=> trans-Tetradec-2-enoyl-CoA. (S)-3-Hydroxytetradecanoyl-CoA <=> trans-Tetradec-2-enoyl-CoA + H2O (R04740, EC 4.2.1.17). Catalysed by enoyl-CoA hydratase: Echs1; enoyl-CoA hydratase / long-chain 3-hydroxyacyl-CoA dehydrogenase: Mtpalpha.
(24) trans-Tetradec-2-enoyl-CoA => Tetradecanoyl-CoA. Tetradecanoyl-CoA + NADP+ <=> trans-Tetradec-2-enoyl-CoA + NADPH + H+ (R03989, EC 1.3.1.38). Catalysed by mitochondrial enoyl-[acyl-carrier protein] reductase / trans-2-enoyl-CoA reductase: LOC100870883.
(25) Tetradecanoyl-CoA + Acetyl-CoA => 3-Oxopalmitoyl-CoA. Tetradecanoyl-CoA + Acetyl-CoA <=> CoA + 3-Oxopalmitoyl-CoA (R03991, EC 2.3.1.16). Catalysed by acetyl-CoA acyltransferase 2: yip2; acetyl-CoA acyltransferase: Mtpbeta.
(26) 3-Oxopalmitoyl-CoA <=> (S)-3-Hydroxyhexadecanoyl-CoA. (S)-3-Hydroxyhexadecanoyl-CoA + NAD+ <=> 3-Oxopalmitoyl-CoA + NADH + H+ (R04737, EC 1.1.1.211). Catalysed by enoyl-CoA hydratase / long-chain 3-hydroxyacyl-CoA dehydrogenase: Mtpalpha.
(27) (S)-3-Hydroxyhexadecanoyl-CoA <=> trans-Hexadec-2-enoyl-CoA. (S)-3-Hydroxyhexadecanoyl-CoA <=> trans-Hexadec-2-enoyl-CoA + H2O (R04738, EC 4.2.1.17). Catalysed by enoyl-CoA hydratase: Echs1; enoyl-CoA hydratase / long-chain 3-hydroxyacyl-CoA dehydrogenase: Mtpalpha.
(28) trans-Hexadec-2-enoyl-CoA => Palmitoyl-CoA. Palmitoyl-CoA + NADP+ <=> trans-Hexadec-2-enoyl-CoA + NADPH + H+ (R01278, EC 1.3.1.38). Catalysed by mitochondrial enoyl-[acyl-carrier protein] reductase / trans-2-enoyl-CoA reductase: LOC100870883.

## Further reactions
* Palmitoyl-CoA => Hexadecanoic acid. Palmitoyl-CoA + H2O <=> CoA + Hexadecanoic acid (R01274, EC 3.1.2.22). Catalysed by palmitoyl-protein thioesterase: Ppt2 (100864116), Ppt1 (100872751).
* Malonyl-CoA + Very-long-chain acyl-CoA => Very-long-chain 3-oxoacyl-CoA. Very-long-chain acyl-CoA + Malonyl-CoA <=> Very-long-chain 3-oxoacyl-CoA + CO2 + CoA (R10825, EC 2.3.1.199). Catalysed by elongation of very long chain fatty acids protein 6: 100863496; elongation of very long chain fatty acids protein 4: 100868287; elongation of very long chain fatty acids protein 7: 100866518, 100870375, 100870493.
* Very-long-chain 3-oxoacyl-CoA => Very-long-chain (3R)-3-hydroxyacyl-CoA. Very-long-chain (3R)-3-hydroxyacyl-CoA + NADP+ <=> Very-long-chain 3-oxoacyl-CoA + NADPH + H+ (R10826, EC 1.1.1.330). Catalysed by 17beta-estradiol 17-dehydrogenase / very-long-chain 3-oxoacyl-CoA reductase: 100864346.
* Very-long-chain (3R)-3-hydroxyacyl-CoA => Very-long-chain trans-2,3-dehydroacyl-CoA. Very-long-chain (3R)-3-hydroxyacyl-CoA <=> Very-long-chain trans-2,3-dehydroacyl-CoA + H2O (R10827, EC 4.2.1.134). Catalysed by very-long-chain (3R)-3-hydroxyacyl-CoA dehydratase: Hacd2 (100865379), Hacd1 (100871794).
* Very-long-chain trans-2,3-dehydroacyl-CoA => Long-chain acyl-CoA. Very-long-chain acyl-CoA + NADP+ <=> Very-long-chain trans-2,3-dehydroacyl-CoA + NADPH + H+ (R10828, EC 1.3.1.93). Catalysed by very-long-chain enoyl-CoA reductase: 105734753.

The pathway described above: Fatty acid elongation - Apis florea (little honeybee)
KEGG pathway aflr00062
Class: Metabolism > Lipid metabolism

## Modules complete in this genome
* Fatty acid elongation in endoplasmic reticulum (M00415)
* Fatty acid elongation in mitochondria (M00085)
